Organism: Franconibacter pulveris. Proteins placed by automatic annotation (unreviewed entries).

Sub-pathway: CDP-diacylglycerol from sn-glycerol 3-phosphate
Step 1 of 3: glycerol-3-phosphate 1-O-acyltransferase (EC 2.3.1.15). Genes: plsB (ACH50_00945, A0A0J8VKZ0)
  sn-glycerol 3-phosphate + an acyl-CoA = a 1-acyl-sn-glycero-3-phosphate + CoA [RHEA:15325]
Step 2 of 3: 1-acylglycerol-3-phosphate O-acyltransferase (EC 2.3.1.51). Genes: ACH50_10460 (A0A0J8VNJ9)
  a 1-acyl-sn-glycero-3-phosphate + an acyl-CoA = a 1,2-diacyl-sn-glycero-3-phosphate + CoA [RHEA:19709]
Step 3 of 3: phosphatidate cytidylyltransferase (EC 2.7.7.41). Genes: cdsA (ACH50_07285, A0A0J8VPC4)
  a 1,2-diacyl-sn-glycero-3-phosphate + CTP + H(+) = a CDP-1,2-diacyl-sn-glycerol + diphosphate [RHEA:16229]

Pathway: CDP-diacylglycerol biosynthesis (phospholipid metabolism) in Franconibacter pulveris.
